Lipoprotein biosynthesis (signal peptide cleavage) in Pseudobutyrivibrio xylanivorans DSM 14809

Class: Protein modification. Proteins placed by automatic annotation (unreviewed entries).

Other members. Genes: lspA (SAMN02745725_02210, A0A1M6I6J0)
